Organism: Rhodocyclus tenuis. Proteins placed by automatic annotation (unreviewed entries).

Sub-pathway: UDP-N-acetyl-alpha-D-glucosamine from N-acetyl-alpha-D-glucosamine 1-phosphate
Step 1 of 1: UDP-N-acetylglucosamine diphosphorylase (EC 2.7.7.23); glucosamine-1-phosphate N-acetyltransferase (EC 2.3.1.157). Genes: glmU (GGD90_000315, A0A840G1Y3)
  N-acetyl-alpha-D-glucosamine 1-phosphate + UTP + H(+) = UDP-N-acetyl-alpha-D-glucosamine + diphosphate [RHEA:13509]
  alpha-D-glucosamine 1-phosphate + acetyl-CoA = N-acetyl-alpha-D-glucosamine 1-phosphate + CoA + H(+) [RHEA:13725]

Pathway: UDP-N-acetyl-alpha-D-glucosamine biosynthesis (nucleotide-sugar biosynthesis) in Rhodocyclus tenuis.
